Organism: Mus musculus (translated from human by orthology)
Evidence: text mining, prediction, high-throughput screens or automatic expansion of pathway diagrams; not curated as such by hand

Text-mined or predicted regulation:
1. E2f4 (Transcription factor E2F4) regulates transcription of [this gene product] [HTRIdb, PAZAR, DoRothEA confidence D; PMID 17531812]
2. Transcription factors without a cited paper, each regulates transcription of [this gene product]: Ctcf, Egr1, Ets1, Fos, Gata2, Hnf4a, Mitf, Tfap2c [PAZAR, DoRothEA confidence D]; Nfya [ARACNe-GTEx, ReMap, DoRothEA confidence C]; Nfyb [ENCODE-proximal, ReMap, DoRothEA confidence D]; Nrf1, Satb1 [ReMap, DoRothEA confidence D]

Target: Ss18l2
Identifier: Q9D174
Protein name: SS18-like protein 2